A KEGG organism pathway
Organism: Sulfitobacter pontiacus (Prokaryotes > Bacteria > Alphaproteobacteria > Sulfitobacter)
Derived from the reference map by orthology, which does not show that the pathway is active here.
Only part of this genome's gene assignments is listed here.

Reaction sequence 1 (genes listed for only part of it)
1) UDP-N-acetyl-alpha-D-glucosamine => UDP-3-O-(3-hydroxytetradecanoyl)-N-acetylglucosamine. (3R)-3-Hydroxytetradecanoyl-[acyl-carrier protein] + UDP-N-acetyl-alpha-D-glucosamine <=> Acyl-carrier protein + UDP-3-O-(3-hydroxytetradecanoyl)-N-acetylglucosamine (R04567, EC 2.3.1.129). Catalysed by UDP-N-acetylglucosamine acyltransferase: lpxA (G6548_09365).
2) UDP-3-O-(3-hydroxytetradecanoyl)-N-acetylglucosamine => UDP-3-O-(3-hydroxytetradecanoyl)-D-glucosamine. UDP-3-O-(3-hydroxytetradecanoyl)-N-acetylglucosamine + H2O <=> UDP-3-O-(3-hydroxytetradecanoyl)-D-glucosamine + Acetate (R04587, EC 3.5.1.108). Catalysed by UDP-3-O-[3-hydroxymyristoyl] N-acetylglucosamine deacetylase: G6548_11495.
3) UDP-3-O-(3-hydroxytetradecanoyl)-D-glucosamine => UDP-2,3-bis(3-hydroxytetradecanoyl)glucosamine. UDP-3-O-(3-hydroxytetradecanoyl)-D-glucosamine + (3R)-3-Hydroxytetradecanoyl-[acyl-carrier protein] <=> UDP-2,3-bis(3-hydroxytetradecanoyl)glucosamine + Acyl-carrier protein (R04550, EC 2.3.1.191). Catalysed by UDP-3-O-[3-hydroxymyristoyl] glucosamine N-acyltransferase: lpxD (G6548_10130).
4) UDP-2,3-bis(3-hydroxytetradecanoyl)glucosamine => Lipid X. UDP-2,3-bis(3-hydroxytetradecanoyl)glucosamine + H2O <=> UMP + Lipid X (R04549, EC 3.6.1.54). Catalysed by UDP-2,3-diacylglucosamine hydrolase: G6548_09370.
5) UDP-2,3-bis(3-hydroxytetradecanoyl)glucosamine + Lipid X => Lipid A disaccharide. UDP-2,3-bis(3-hydroxytetradecanoyl)glucosamine + Lipid X <=> UDP + Lipid A disaccharide (R04606, EC 2.4.1.182). Catalysed by lipid-A-disaccharide synthase: lpxB (G6548_09375).
6) Lipid A disaccharide => 2,3,2'3'-Tetrakis(3-hydroxytetradecanoyl)-D-glucosaminyl-1,6-beta-D-glucosamine 1,4'-bisphosphate. ATP + Lipid A disaccharide <=> ADP + 2,3,2'3'-Tetrakis(3-hydroxytetradecanoyl)-D-glucosaminyl-1,6-beta-D-glucosamine 1,4'-bisphosphate (R04657, EC 2.7.1.130). Catalysed by tetraacyldisaccharide 4'-kinase: G6548_00965.
7) 2,3,2'3'-Tetrakis(3-hydroxytetradecanoyl)-D-glucosaminyl-1,6-beta-D-glucosamine 1,4'-bisphosphate => 3-Deoxy-D-manno-octulosonyl-lipid IV(A). 2,3,2'3'-Tetrakis(3-hydroxytetradecanoyl)-D-glucosaminyl-1,6-beta-D-glucosamine 1,4'-bisphosphate + CMP-3-deoxy-D-manno-octulosonate <=> 3-Deoxy-D-manno-octulosonyl-lipid IV(A) + CMP (R04658, EC 2.4.99.12). Catalysed by 3-deoxy-D-manno-octulosonic-acid transferase: G6548_00960, G6548_11300.
8) 3-Deoxy-D-manno-octulosonyl-lipid IV(A) => KDO2-lipid IVA. 3-Deoxy-D-manno-octulosonyl-lipid IV(A) + CMP-3-deoxy-D-manno-octulosonate <=> KDO2-lipid IVA + CMP (R05074, EC 2.4.99.13). Catalysed by 3-deoxy-D-manno-octulosonic-acid transferase: G6548_00960, G6548_11300.
9) KDO2-lipid IVA => Lauroyl-KDO2-lipid IV(A). Dodecanoyl-[acyl-carrier protein] + KDO2-lipid IVA <=> Lauroyl-KDO2-lipid IV(A) + Acyl-carrier protein (R05146, EC 2.3.1.241). Catalysed by Kdo2-lipid IVA lauroyltransferase/acyltransferase: G6548_11930.
10) Lauroyl-KDO2-lipid IV(A) => KDO2-lipid A. Reaction R05075.

Further reactions
* 1-Dephospho-KDO2-lipid A => 1-PEtN-KDO2-lipid A. Phosphatidylethanolamine + 1-Dephospho-KDO2-lipid A <=> Diacylglycerol + 1-PEtN-KDO2-lipid A (R12202, EC 2.7.8.43). Catalysed by lipid A ethanolaminephosphotransferase: G6548_02870.
* KDO2-lipid A => KDO2-lipid A 1-(2-aminoethyl diphosphate). Phosphatidylethanolamine + KDO2-lipid A <=> Diacylglycerol + KDO2-lipid A 1-(2-aminoethyl diphosphate) (R11555, EC 2.7.8.43). Catalysed by lipid A ethanolaminephosphotransferase: G6548_02870.
* KDO2-lipid A 1-(2-aminoethyl diphosphate) => KDO2-lipid A 1,4'-bis(2-aminoethyl diphosphate). Phosphatidylethanolamine + KDO2-lipid A 1-(2-aminoethyl diphosphate) <=> Diacylglycerol + KDO2-lipid A 1,4'-bis(2-aminoethyl diphosphate) (R11557, EC 2.7.8.43). Catalysed by lipid A ethanolaminephosphotransferase: G6548_02870.
* Octadecanoyl-[acyl-carrier protein] + H. pylori KDO2-lipid IVA <=> Stearoyl-KDO2-lipid IVA + Acyl-carrier protein (R12193, EC 2.3.1.-). Catalysed by Kdo2-lipid IVA lauroyltransferase/acyltransferase: G6548_11930.
* 3-Deoxy-D-manno-octulosonyl-lipid IV(A) + CMP-3-deoxy-D-manno-octulosonate <=> Di[3-deoxy-D-manno-octulosonyl]-lipid IV(A) + CMP (R06285, EC 2.4.99.13). Catalysed by 3-deoxy-D-manno-octulosonic-acid transferase: G6548_00960, G6548_11300.

The pathway described above: Lipopolysaccharide biosynthesis - Sulfitobacter pontiacus
KEGG pathway spot00540
Class: Metabolism > Glycan biosynthesis and metabolism
